# Naphthalene degradation - Phreatobacter cathodiphilus
KEGG pathway phr00626
Organism: Phreatobacter cathodiphilus (Prokaryotes > Bacteria > Alphaproteobacteria > Phreatobacter)
The steps and any description are KEGG's general ones. This genome's genes are matched to them by orthology.
Class: Metabolism > Xenobiotics biodegradation and metabolism

Reactions
1-Hydroxymethylnaphthalene => 1-Naphthaldehyde. 1-Hydroxymethylnaphthalene + NAD+ <=> 1-Naphthaldehyde + NADH + H+ (R06917, EC 1.1.1.1). Catalysed by S-(hydroxymethyl)glutathione dehydrogenase / alcohol dehydrogenase: C6569_17540; alcohol dehydrogenase, propanol-preferring: C6569_12315.
(2-Naphthyl)methanol => 2-Naphthaldehyde. (2-Naphthyl)methanol + NAD+ <=> 2-Naphthaldehyde + NADH + H+ (R06927, EC 1.1.1.1). Catalysed by S-(hydroxymethyl)glutathione dehydrogenase / alcohol dehydrogenase: C6569_17540; alcohol dehydrogenase, propanol-preferring: C6569_12315.
